A KEGG organism pathway
Organism: Alloalcanivorax xenomutans (Prokaryotes > Bacteria > other Gammaproteobacteria > Alloalcanivorax)
Derived from the reference map by orthology, which does not show that the pathway is active here.

[Reactions]
Acrylamide => Acrylic acid. Acrylic acid + Ammonia <=> Acrylamide + H2O (R05551, EC 3.5.1.4). Catalysed by amidase: P40_00260, P40_01895, P40_10460, P40_18930, P40_19720.
Phenylacetaldehyde => Phenylacetic acid. Phenylacetaldehyde + NAD+ + H2O <=> Phenylacetic acid + NADH + H+ (R02536, EC 1.2.1.39). Catalysed by phenylacetaldehyde dehydrogenase: P40_02465, P40_21335.
2-Phenylacetamide => Phenylacetic acid. 2-Phenylacetamide + H2O <=> Phenylacetic acid + Ammonia (R02540, EC 3.5.1.4). Catalysed by amidase: P40_00260, P40_01895, P40_10460, P40_18930, P40_19720.
Phenylacetonitrile => Phenylacetic acid. Phenylacetonitrile + 2 H2O <=> Phenylacetic acid + Ammonia (R07855, EC 3.5.5.1). Catalysed by nitrilase: P40_07670.

Name of this pathway: Styrene degradation - Alloalcanivorax xenomutans
KEGG pathway axe00643
Class: Metabolism > Xenobiotics biodegradation and metabolism
